Organism: Rhodobacter sphaeroides 2.4.1
Source: GCF_000012905Cyc 28.1 (computationally predicted pathway/genome database)

Steps:
1. NADH [in] + 5 H+ [in] + a ubiquinone <=> 4 H+ [out] + NAD+ [in] + a ubiquinol (EC 7.1.1.2)
   enzyme: NADH dehydrogenase subunit C; NADH dehydrogenase, encoded by nuoN1 (RSP_0112) + RSP_0111 + nuoL1 (RSP_0110) + nuoK1 (RSP_0109) + nuoJ1 (RSP_0108) + nuoI1 (RSP_0107) + nuoH1 (RSP_0106) + nuoG1 (RSP_0105) + nuoF1 (RSP_0104) + nuoE1 (RSP_0103) + nuoCD (RSP_0102) + nuoB1 (RSP_0101) + nuoA1 (RSP_0100)
   enzyme: NADH-ubiquinone oxidoreductase, encoded by RSP_1151
   enzyme: NADH dehydrogenase, encoded by nuoN (RSP_2530) + nuoM (RSP_2529) + nuoL (RSP_2527) + nuoK (RSP_2526) + nuoJ (RSP_2525) + nuoI (RSP_2523) + nuoH (RSP_2522) + nuoG (RSP_2521) + nuoF (RSP_2518) + nuoE (RSP_2516) + nuoD (RSP_2515) + nuoC (RSP_2514) + nuoB (RSP_2513) + nuoA (RSP_2512)
2. 2 ubiquinol + dioxygen [in] + 4 H+ [in] => 2 ubiquinone + 4 H+ [out] + 2 H2O [in] (EC 7.1.1.7)
   enzyme: cytochrome bd-I ubiquinol oxidase, encoded by qxtA (RSP_3212) + qxtB (RSP_3210)

Genes (30): nuoN1, RSP_0111, nuoL1, nuoK1, nuoJ1, nuoI1, nuoH1, nuoG1, nuoF1, nuoE1, nuoCD, nuoB1, nuoA1, RSP_1151, nuoN, nuoM, nuoL, nuoK, nuoJ, nuoI, nuoH, nuoG, nuoF, nuoE, nuoD, nuoC, nuoB, nuoA, qxtA, qxtB

This is the pathway NADH to cytochrome bd oxidase electron transfer I

Identifier: PWY0-1334
Pathway class: Aerobic Respiration; Electron Transfer Chains
Evidence: computational
